Riboflavin biosynthesis in Cladophialophora carrionii

Class: Cofactor biosynthesis. Proteins placed by automatic annotation (unreviewed entries).

Sub-pathway: 2-hydroxy-3-oxobutyl phosphate from D-ribulose 5-phosphate
Step 1 of 1: 3,4-dihydroxy-2-butanone-4-phosphate synthase (EC 4.1.99.12). Genes: RIB3 (CLCR_10716, A0A1C1CY15)
  D-ribulose 5-phosphate = (2S)-2-hydroxy-3-oxobutyl phosphate + formate + H(+) [RHEA:18457]

Sub-pathway: riboflavin from 2-hydroxy-3-oxobutyl phosphate and 5-amino-6-(D-ribitylamino)uracil
Step 1 of 2: 6,7-dimethyl-8-ribityllumazine synthase (EC 2.5.1.78). Genes: CLCR_02103 (A0A1C1CE09)
  (2S)-2-hydroxy-3-oxobutyl phosphate + 5-amino-6-(D-ribitylamino)uracil = 6,7-dimethyl-8-(1-D-ribityl)lumazine + phosphate + 2 H2O + H(+) [RHEA:26152]
